Vesicle trafficking > post-Golgi trafficking > vesicle tethering > TRAPP-II complex-specific components > component TRAPPC2L
Actinidia chinensis, MapMan bin assignment (PLAZA 5.0)

Identifier: 22.3.4.6.3
Parent bin: Vesicle trafficking > post-Golgi trafficking > vesicle tethering > TRAPP-II complex-specific components

Genes assigned to this bin (2):
- Actinidia00628
- Actinidia20518
